Organism: Microbulbifer marinus. Proteins placed by automatic annotation (unreviewed entries).

Sub-pathway: glutaryl-CoA from L-lysine
Step 6 of 6: dihydrolipoyllysine-residue succinyltransferase (EC 2.3.1.61). Genes: SAMN05216562_1208 (A0A1H3WXS8)
  N(6)-[(R)-dihydrolipoyl]-L-lysyl-[protein] + succinyl-CoA = N(6)-[(R)-S(8)-succinyldihydrolipoyl]-L-lysyl-[protein] + CoA [RHEA:15213]

Pathway: L-lysine degradation via saccharopine pathway (amino-acid degradation) in Microbulbifer marinus.
